Regulon: Carubv10005431m.g targets
Species: Capsella rubella
Database: PlantRegMap
Method: promoter motif matches that lie in conserved elements or pass the FunTFBS conservation filter

Targets with a functional binding site (FunTFBS) (160):
Carubv10011602m.g Carubv10012498m.g Carubv10008738m.g Carubv10002272m.g Carubv10023659m.g Carubv10011251m.g Carubv10000064m.g Carubv10009734m.g Carubv10028158m.g Carubv10024188m.g Carubv10002166m.g Carubv10016700m.g Carubv10015962m.g Carubv10014487m.g Carubv10004921m.g Carubv10004643m.g Carubv10003254m.g Carubv10013754m.g Carubv10014564m.g Carubv10005497m.g Carubv10008359m.g Carubv10014873m.g Carubv10025521m.g Carubv10004000m.g Carubv10026452m.g
Carubv10014368m.g Carubv10021579m.g Carubv10009378m.g Carubv10009881m.g Carubv10016246m.g Carubv10008479m.g Carubv10004105m.g Carubv10006334m.g Carubv10005148m.g Carubv10009520m.g Carubv10012891m.g Carubv10026684m.g Carubv10023683m.g Carubv10002140m.g Carubv10026839m.g Carubv10004840m.g Carubv10026940m.g Carubv10008307m.g Carubv10003280m.g Carubv10004523m.g Carubv10023812m.g Carubv10013956m.g Carubv10013584m.g Carubv10022686m.g Carubv10014066m.g
Carubv10002289m.g Carubv10015168m.g Carubv10008700m.g Carubv10008861m.g Carubv10025749m.g Carubv10014808m.g Carubv10018101m.g Carubv10009282m.g Carubv10013024m.g Carubv10027759m.g Carubv10009816m.g Carubv10009744m.g Carubv10015042m.g Carubv10027772m.g Carubv10022021m.g Carubv10015905m.g Carubv10011110m.g Carubv10009901m.g Carubv10015059m.g Carubv10028001m.g Carubv10019247m.g Carubv10004770m.g Carubv10008734m.g Carubv10020786m.g Carubv10005147m.g
Carubv10007925m.g Carubv10007623m.g Carubv10015895m.g Carubv10017902m.g Carubv10022831m.g Carubv10001475m.g Carubv10008363m.g Carubv10015078m.g Carubv10010027m.g Carubv10003150m.g Carubv10023986m.g Carubv10005360m.g Carubv10024833m.g Carubv10002757m.g Carubv10014342m.g Carubv10000983m.g Carubv10021666m.g Carubv10013171m.g Carubv10022214m.g Carubv10001198m.g Carubv10021074m.g Carubv10009517m.g Carubv10011968m.g Carubv10014795m.g Carubv10024739m.g
Carubv10009385m.g Carubv10009315m.g Carubv10001321m.g Carubv10000453m.g Carubv10024305m.g Carubv10009346m.g Carubv10013219m.g Carubv10002965m.g Carubv10023892m.g Carubv10012900m.g Carubv10009579m.g Carubv10015288m.g Carubv10002303m.g Carubv10013210m.g Carubv10005703m.g Carubv10015642m.g Carubv10023051m.g Carubv10004057m.g Carubv10024140m.g Carubv10003509m.g Carubv10023934m.g Carubv10005383m.g Carubv10014581m.g Carubv10005095m.g Carubv10022049m.g
Carubv10000388m.g Carubv10010975m.g Carubv10028563m.g Carubv10020511m.g Carubv10020668m.g Carubv10013344m.g Carubv10020582m.g Carubv10004035m.g Carubv10002418m.g Carubv10027476m.g Carubv10019935m.g Carubv10016564m.g Carubv10002605m.g Carubv10018356m.g Carubv10013073m.g Carubv10004977m.g Carubv10017793m.g Carubv10021563m.g Carubv10002362m.g Carubv10019281m.g Carubv10008666m.g Carubv10018353m.g Carubv10005904m.g Carubv10017616m.g Carubv10023227m.g
Carubv10022501m.g Carubv10015518m.g Carubv10005669m.g Carubv10020539m.g Carubv10011574m.g Carubv10011824m.g Carubv10000193m.g Carubv10006154m.g Carubv10003651m.g Carubv10019017m.g

Targets with a motif in a conserved element (304):
Carubv10000054m.g, Carubv10000279m.g, Carubv10000337m.g, Carubv10000426m.g, Carubv10000736m.g, Carubv10000847m.g, Carubv10000899m.g, Carubv10000940m.g, Carubv10001087m.g, Carubv10001137m.g, Carubv10001165m.g, Carubv10001211m.g, Carubv10001355m.g, Carubv10001375m.g, Carubv10001684m.g, Carubv10001707m.g, Carubv10001854m.g, Carubv10001876m.g, Carubv10001899m.g, Carubv10001996m.g, Carubv10002070m.g, Carubv10002090m.g, Carubv10002258m.g, Carubv10002403m.g, Carubv10002467m.g,
Carubv10002843m.g, Carubv10002864m.g, Carubv10003045m.g, Carubv10003094m.g, Carubv10003138m.g, Carubv10003242m.g, Carubv10003357m.g, Carubv10003391m.g, Carubv10004084m.g, Carubv10004230m.g, Carubv10004397m.g, Carubv10004481m.g, Carubv10004494m.g, Carubv10004542m.g, Carubv10004588m.g, Carubv10004739m.g, Carubv10004808m.g, Carubv10004914m.g, Carubv10005058m.g, Carubv10005083m.g, Carubv10005257m.g, Carubv10005272m.g, Carubv10005287m.g, Carubv10005353m.g, Carubv10005667m.g,
Carubv10005722m.g, Carubv10005814m.g, Carubv10005838m.g, Carubv10005885m.g, Carubv10005923m.g, Carubv10005985m.g, Carubv10006092m.g, Carubv10006353m.g, Carubv10006369m.g, Carubv10006420m.g, Carubv10006702m.g, Carubv10006729m.g, Carubv10006765m.g, Carubv10006827m.g, Carubv10007007m.g, Carubv10007090m.g, Carubv10007168m.g, Carubv10007341m.g, Carubv10008082m.g, Carubv10008160m.g, Carubv10008177m.g, Carubv10008229m.g, Carubv10008487m.g, Carubv10008551m.g, Carubv10008627m.g,
Carubv10008630m.g, Carubv10008678m.g, Carubv10008714m.g, Carubv10008786m.g, Carubv10008884m.g, Carubv10009028m.g, Carubv10009117m.g, Carubv10009183m.g, Carubv10009218m.g, Carubv10009292m.g, Carubv10009321m.g, Carubv10009359m.g, Carubv10009395m.g, Carubv10009458m.g, Carubv10009471m.g, Carubv10009485m.g, Carubv10009536m.g, Carubv10009552m.g, Carubv10009617m.g, Carubv10009726m.g, Carubv10009737m.g, Carubv10009738m.g, Carubv10009757m.g, Carubv10009911m.g, Carubv10009914m.g,
Carubv10010130m.g, Carubv10010180m.g, Carubv10010269m.g, Carubv10010322m.g, Carubv10010598m.g, Carubv10010689m.g, Carubv10010712m.g, Carubv10010834m.g, Carubv10011119m.g, Carubv10011162m.g, Carubv10011167m.g, Carubv10011223m.g, Carubv10011374m.g, Carubv10011417m.g, Carubv10011424m.g, Carubv10011585m.g, Carubv10011695m.g, Carubv10011740m.g, Carubv10011970m.g, Carubv10012387m.g, Carubv10012389m.g, Carubv10012441m.g, Carubv10012754m.g, Carubv10012755m.g, Carubv10012758m.g,
Carubv10012831m.g, Carubv10012837m.g, Carubv10012992m.g, Carubv10013074m.g, Carubv10013259m.g, Carubv10013261m.g, Carubv10013312m.g, Carubv10013443m.g, Carubv10013448m.g, Carubv10013721m.g, Carubv10013735m.g, Carubv10013806m.g, Carubv10014076m.g, Carubv10014121m.g, Carubv10014145m.g, Carubv10014344m.g, Carubv10014584m.g, Carubv10014666m.g, Carubv10014843m.g, Carubv10014856m.g, Carubv10015018m.g, Carubv10015045m.g, Carubv10015328m.g, Carubv10015336m.g, Carubv10015407m.g,
Carubv10015456m.g, Carubv10015734m.g, Carubv10015790m.g, Carubv10015848m.g, Carubv10015865m.g, Carubv10016192m.g, Carubv10016274m.g, Carubv10016338m.g, Carubv10016419m.g, Carubv10016608m.g, Carubv10016634m.g, Carubv10016642m.g, Carubv10016685m.g, Carubv10016719m.g, Carubv10016763m.g, Carubv10016805m.g, Carubv10016837m.g, Carubv10017114m.g, Carubv10017178m.g, Carubv10017244m.g, Carubv10017371m.g, Carubv10017542m.g, Carubv10017624m.g, Carubv10017638m.g, Carubv10017720m.g,
Carubv10017774m.g, Carubv10017776m.g, Carubv10017894m.g, Carubv10017919m.g, Carubv10017955m.g, Carubv10018028m.g, Carubv10018095m.g, Carubv10018204m.g, Carubv10018311m.g, Carubv10018512m.g, Carubv10018583m.g, Carubv10018682m.g, Carubv10018693m.g, Carubv10018719m.g, Carubv10018761m.g, Carubv10018773m.g, Carubv10019042m.g, Carubv10019168m.g, Carubv10019339m.g, Carubv10019440m.g, Carubv10019496m.g, Carubv10019533m.g, Carubv10019736m.g, Carubv10019848m.g, Carubv10019915m.g,
Carubv10020097m.g, Carubv10020120m.g, Carubv10020138m.g, Carubv10020185m.g, Carubv10020268m.g, Carubv10020354m.g, Carubv10020432m.g, Carubv10020464m.g, Carubv10020581m.g, Carubv10020657m.g, Carubv10020658m.g, Carubv10020679m.g, Carubv10020710m.g, Carubv10020807m.g, Carubv10020820m.g, Carubv10020956m.g, Carubv10020963m.g, Carubv10021035m.g, Carubv10021045m.g, Carubv10021047m.g, Carubv10021643m.g, Carubv10021695m.g, Carubv10021700m.g, Carubv10021734m.g, Carubv10021786m.g,
Carubv10021800m.g, Carubv10022115m.g, Carubv10022187m.g, Carubv10022293m.g, Carubv10022317m.g, Carubv10022320m.g, Carubv10022336m.g, Carubv10022353m.g, Carubv10022424m.g, Carubv10022499m.g, Carubv10022522m.g, Carubv10022575m.g, Carubv10022595m.g, Carubv10022633m.g, Carubv10022650m.g, Carubv10022663m.g, Carubv10022685m.g, Carubv10022743m.g, Carubv10022774m.g, Carubv10022902m.g, Carubv10023020m.g, Carubv10023027m.g, Carubv10023047m.g, Carubv10023068m.g, Carubv10023125m.g,
Carubv10023145m.g, Carubv10023206m.g, Carubv10023207m.g, Carubv10023273m.g, Carubv10023340m.g, Carubv10023363m.g, Carubv10023439m.g, Carubv10023453m.g, Carubv10023557m.g, Carubv10023558m.g, Carubv10023669m.g, Carubv10023985m.g, Carubv10023987m.g, Carubv10024162m.g, Carubv10024191m.g, Carubv10024801m.g, Carubv10025033m.g, Carubv10025118m.g, Carubv10025139m.g, Carubv10025680m.g, Carubv10025785m.g, Carubv10026035m.g, Carubv10026099m.g, Carubv10026221m.g, Carubv10026310m.g,
Carubv10026327m.g, Carubv10026360m.g, Carubv10026364m.g, Carubv10026747m.g, Carubv10026806m.g, Carubv10026825m.g, Carubv10026953m.g, Carubv10026992m.g, Carubv10027096m.g, Carubv10027099m.g, Carubv10027108m.g, Carubv10027124m.g, Carubv10027125m.g, Carubv10027128m.g, Carubv10027178m.g, Carubv10027185m.g, Carubv10027285m.g, Carubv10027319m.g, Carubv10027345m.g, Carubv10027437m.g, Carubv10027477m.g, Carubv10027495m.g, Carubv10027553m.g, Carubv10027646m.g, Carubv10027953m.g,
Carubv10028000m.g, Carubv10028459m.g, Carubv10028560m.g, Carubv10028592m.g
